One subsystem of EMBL GEMs Spiroplasma turonicum Tab4c, a genome-scale metabolic model of Spiroplasma turonicum Tab4c: 23 reactions and 5 genes.
The model file names no subsystems; reactions are grouped by the subsystem or pathway that their identifiers have in BiGG, VMH, KEGG or MetaCyc, so a group may be only a fragment of its pathway.

1. Acetaldehyde reversible transport
   Acetaldehyde [extracellular space] <-> Acetaldehyde [cytosol]
   Genes: none (spontaneous)

2. N-acetylneuraminate proton symport
   N-Acetylneuraminate [extracellular space] + H+ [extracellular space] -> N-Acetylneuraminate [cytosol] + H+ [cytosol]

3. Butyrate transport via proton symport, reversible
   Butyrate (n-C4:0) [extracellular space] + H+ [extracellular space] <-> Butyrate (n-C4:0) [cytosol] + H+ [cytosol]

4. Benzoate transport (diffusion)
   Benzoate [extracellular space] <-> Benzoate [cytosol]
   Genes: none (spontaneous)

5. Choline transport via proton symport
   Choline [extracellular space] + H+ [extracellular space] <-> Choline [cytosol] + H+ [cytosol]

6. CO2 transporter via diffusion
   CO2 [extracellular space] <-> CO2 [cytosol]
   Genes: none (spontaneous)

7. Deoxycytidine transport in via proton symport
   Deoxycytidine [extracellular space] + H+ [extracellular space] -> Deoxycytidine [cytosol] + H+ [cytosol]

8. D lactate transport via proton symport
   H+ [extracellular space] + D-Lactate [extracellular space] <-> H+ [cytosol] + D-Lactate [cytosol]

9. Glycolate transport via proton symport, reversible
   Glycolate [extracellular space] + H+ [extracellular space] <-> Glycolate [cytosol] + H+ [cytosol]

10. Glycerol transport via channel
   Glycerol [cytosol] <-> Glycerol [extracellular space]
   Genes: WP_075048383.1

11. Guanine reversible transport via proton symport
   Guanine [extracellular space] + H+ [extracellular space] -> Guanine [cytosol] + H+ [cytosol]
   Genes: WP_082236154.1

12. H2O transport via diffusion
   H2O [extracellular space] <-> H2O [cytosol]
   Genes: none (spontaneous)

13. H2St
   Hydrogen sulfide [extracellular space] <-> Hydrogen sulfide [cytosol]
   Genes: none (spontaneous)

14. Hypoxanthine reversible transport via proton symport
   H+ [extracellular space] + Hypoxanthine [extracellular space] -> H+ [cytosol] + Hypoxanthine [cytosol]
   Genes: WP_082236154.1

15. Potassium reversible transport  via proton symport
   H+ [extracellular space] + Potassium [extracellular space] -> H+ [cytosol] + Potassium [cytosol]
   Genes: WP_075047969.1 and WP_082236153.1

16. LYStiDF
   L-Lysine [extracellular space] <-> L-Lysine [cytosol]

17. Sodium proton antiporter (H:NA is 1.5)
   2 Sodium [cytosol] + 3 H+ [extracellular space] -> 3 H+ [cytosol] + 2 Sodium [extracellular space]

18. Ammonia reversible transport
   Ammonium [extracellular space] <-> Ammonium [cytosol]
   Genes: none (spontaneous)

19. O2 transport  diffusion
   O2 [extracellular space] <-> O2 [cytosol]
   Genes: none (spontaneous)

20. Pantothenate reversible transport via proton symport
   H+ [extracellular space] + (R)-Pantothenate [extracellular space] <-> H+ [cytosol] + (R)-Pantothenate [cytosol]

21. L proline reversible transport via proton symport
   H+ [extracellular space] + L-Proline [extracellular space] <-> H+ [cytosol] + L-Proline [cytosol]
   Genes: WP_075048531.1

22. Thiamine transport in via proton symport
   H+ [extracellular space] + Thiamin [extracellular space] -> H+ [cytosol] + Thiamin [cytosol]

23. Xanthosine transport in via proton symport
   H+ [extracellular space] + Xanthosine [extracellular space] <-> H+ [cytosol] + Xanthosine [cytosol]

Genes: WP_075048383.1, WP_082236154.1, WP_075047969.1, WP_082236153.1, WP_075048531.1

Subsystem: Transport, extracellular